Organism: Homo sapiens
Modification: phosphorylation
Evidence: text mining, prediction, high-throughput screens or automatic expansion of pathway diagrams; not curated as such by hand; the effect may be indirect

Proteins and sites reported downstream:
HNRNPK: Ser302 [PhosphoNetworks]
MDM2: Ser160 [PhosphoNetworks]; Ser166 [PhosphoNetworks]; Ser186 [PhosphoNetworks]; Ser188 [PhosphoNetworks]
MDM4: Thr365 [PhosphoNetworks]
NFATC4: Ser272 [PhosphoNetworks]; Ser676 [PhosphoNetworks]
PPP1R13L: Thr341 [PhosphoNetworks]
SRSF1: Ser199 [PhosphoNetworks]; Ser201 [PhosphoNetworks]; Ser231 [PhosphoNetworks]; Ser238 [PhosphoNetworks]; Ser242 [PhosphoNetworks]; Ser244 [PhosphoNetworks]

Upstream protein: SRPK1
Protein name: SRSF protein kinase 1